MapMan bin: Lipid metabolism > fatty acid metabolism > acetyl-CoA generation > plastidial acetyl-CoA synthetase
Species: Lotus japonicus
Database: MapMan bin assignment (MapMan store resource 543)
Identifier: 5.1.2.3
Parent bin: Lipid metabolism > fatty acid metabolism > acetyl-CoA generation

Genes assigned to this bin (1):
- lotjagi1g1v0637400
